Protoporphyrin-IX biosynthesis in Paracoccus lichenicola

Class: Porphyrin-containing compound metabolism. Proteins placed by automatic annotation (unreviewed entries).

Sub-pathway: 5-aminolevulinate from glycine
Step 1 of 1: 5-aminolevulinate synthase (EC 2.3.1.37). Genes: hemA (GIY56_02800, A0A6L6HJ55)
  succinyl-CoA + glycine + H(+) = 5-aminolevulinate + CO2 + CoA [RHEA:12921]

Sub-pathway: coproporphyrinogen-III from 5-aminolevulinate
Step 1 of 4: porphobilinogen synthase (EC 4.2.1.24). Genes: hemB (GIY56_04860, A0A6L6HKC4)
  2 5-aminolevulinate = porphobilinogen + 2 H2O + H(+) [RHEA:24064]
Step 2 of 4: hydroxymethylbilane synthase (EC 2.5.1.61). Genes: hemC (GIY56_03850, A0A6L6HLN3)
  4 porphobilinogen + H2O = hydroxymethylbilane + 4 NH4(+) [RHEA:13185]
Step 4 of 4: uroporphyrinogen decarboxylase (EC 4.1.1.37). Genes: hemE (GIY56_03855, A0A6L6HMF0)
  uroporphyrinogen III + 4 H(+) = coproporphyrinogen III + 4 CO2 [RHEA:19865]

Sub-pathway: protoporphyrinogen-IX from coproporphyrinogen-III (AdoMet route)
Step 1 of 1: coproporphyrinogen dehydrogenase (EC 1.3.98.3). Genes: hemN (GIY56_07510, A0A6L6HP97)
  coproporphyrinogen III + 2 S-adenosyl-L-methionine = protoporphyrinogen IX + 2 5'-deoxyadenosine + 2 L-methionine + 2 CO2 [RHEA:15425]

Sub-pathway: protoporphyrin-IX from protoporphyrinogen-IX
Step 1 of 1. Genes: GIY56_10735 (A0A6L6HNN1), GIY56_12975 (A0A6L6HSC2)
  protoporphyrinogen IX + 3 A = protoporphyrin IX + 3 AH2 [RHEA:62000]
